Organism: Erigeron canadensis
Source: MapMan bin assignment (PLAZA 5.0)

Genes assigned to this bin (2):
- ECA232G3025
- ECA236G2604

MapMan bin: Cytoskeleton organisation > cytoskeleton-plasma membrane-cell wall interface > integrin-like protein (AT14a)
Identifier: 20.6.1
Parent bin: Cytoskeleton organisation > cytoskeleton-plasma membrane-cell wall interface
